Transport reactions in the metabolic network bigg_iCHOv1 of Cricetulus griseus (Chinese hamster) (Cricetulus barabensis griseus) (part 2 of 13)

- 3-mercaptolactate-cysteine disulfide transport, extracellular (MERCPLACCYSt): 3-mercaptolactic acid-cysteine disulfide [cytoplasm] => 3-mercaptolactic acid-cysteine disulfide [extracellular region]
- Transport of L-Methionine into the intestinal cells by ATB0 transporter (METATB0tc): 2 Na(+) [extracellular region] + chloride [extracellular region] + L-methionine [extracellular region] => 2 Na(+) [cytoplasm] + chloride [cytoplasm] + L-methionine [cytoplasm]
- Methionine/Leucine exchange (Met in) (METLEUex): L-leucine [cytoplasm] + L-methionine [extracellular region] => L-leucine [extracellular region] + L-methionine [cytoplasm]. Genes: Slc3a2 and Slc7a5
- L-methionine transport in via sodium symport (METt4): Na(+) [extracellular region] + L-methionine [extracellular region] => Na(+) [cytoplasm] + L-methionine [cytoplasm]. Genes: Slc6a14 or Slc6a19 or Slc6a18 or Slc6a17 or Slc38a1 or Slc38a4 or Slc6a15 or Slc38a2
- L-methionine transport via diffusion (extracellular to cytosol) (METtec): L-methionine [extracellular region] <=> L-methionine [cytoplasm]
- Methionine transport, mitochondria (METtm): L-methionine [cytoplasm] => L-methionine [mitochondrion]
- Transport of Methionine by y+LAT1 or y+LAT2 with co-transporter of h in small intestine and kidney (METyLATthc): H(+) (translocated) [extracellular region] + L-methionine [extracellular region] + L-arginine [cytoplasm] => H(+) (translocated) [cytoplasm] + L-methionine [cytoplasm] + L-arginine [extracellular region]
- Inositol 1,3,4,5,6-pentakisphosphate nuclear transport (diffusion) (MI13456Ptn): 1D-myo-inositol 1,3,4,5,6-pentakisphosphate [cytoplasm] <=> 1D-myo-inositol 1,3,4,5,6-pentakisphosphate [nucleus]
- 1D-myo-Inositol 1,3,4,6-tetrakisphosphate nuclear transport (diffusion) (MI1346Ptn): 1D-myo-inositol 1,3,4,6-tetrakisphosphate [cytoplasm] <=> 1D-myo-inositol 1,3,4,6-tetrakisphosphate [nucleus]
- Inositol 1,4-bisphosphate nuclear transport (diffusion) (MI14Ptn): 1D-myo-inositol 1,4-bisphosphate [cytoplasm] <=> 1D-myo-inositol 1,4-bisphosphate [nucleus]
- Inositol 1-phosphate nuclear transport (diffusion) (MI1P_Dtn): 1D-myo-inositol 1-phosphate [cytoplasm] <=> 1D-myo-inositol 1-phosphate [nucleus]
- Methylglyoxal transport (cytosol to extracellular) (MTHGXLt): methylglyoxal [cytoplasm] => methylglyoxal [extracellular region]
- N2m2nmasn transport, Golgi to extracellular (N2M2NMASNt): N-Acetyl-beta-D-glucosaminyl-1,2-alpha-D-mannosyl-1,3-(N-acetyl-beta-D-glucosaminyl-1,2-alpha-D-mannosyl-1,6)-(N-acetyl-beta-D-glucosaminyl-1,4)-beta-D-mannosyl-1,4-N-acetyl-beta-D-glucosaminyl-R [Golgi apparatus] => N-Acetyl-beta-D-glucosaminyl-1,2-alpha-D-mannosyl-1,3-(N-acetyl-beta-D-glucosaminyl-1,2-alpha-D-mannosyl-1,6)-(N-acetyl-beta-D-glucosaminyl-1,4)-beta-D-mannosyl-1,4-N-acetyl-beta-D-glucosaminyl-R [extracellular region]
- N2m2nmasn transport, extracellular to lysosome (N2M2NMASNtly): N-Acetyl-beta-D-glucosaminyl-1,2-alpha-D-mannosyl-1,3-(N-acetyl-beta-D-glucosaminyl-1,2-alpha-D-mannosyl-1,6)-(N-acetyl-beta-D-glucosaminyl-1,4)-beta-D-mannosyl-1,4-N-acetyl-beta-D-glucosaminyl-R [extracellular region] => N-Acetyl-beta-D-glucosaminyl-1,2-alpha-D-mannosyl-1,3-(N-acetyl-beta-D-glucosaminyl-1,2-alpha-D-mannosyl-1,6)-(N-acetyl-beta-D-glucosaminyl-1,4)-beta-D-mannosyl-1,4-N-acetyl-beta-D-glucosaminyl-R [lysosome]
- Sodium proton antiporter HNA is 11 (NAt3_1): H(+) (translocated) [extracellular region] + Na(+) [cytoplasm] <=> H(+) (translocated) [cytoplasm] + Na(+) [extracellular region]. Genes: Slc9a1 or Slc9a3 or Slc9a2 or Slc9a4 or Slc9a8 or Slc9a5 or Slc9a6 or Slc9a7 or Slc9a9
- Sodium proton antiporter (H:NA is 1:1) (NAt3_1g): H(+) (translocated) [Golgi apparatus] + Na(+) [cytoplasm] <=> H(+) (translocated) [cytoplasm] + Na(+) [Golgi apparatus]. Genes: Slc9a8 or Slc9a7
- Sodium transport (uniport) (NAt): Na(+) [extracellular region] <=> Na(+) [cytoplasm]. Genes: Slc5a5 or I79_011107. EC 7.2.4.5
- Sodium transport via diffusion (perioxisome) (NAtx): Na(+) [peroxisome] <=> Na(+) [cytoplasm]. EC 7.2.4.5
- Nicotinic acid transport (NACt): nicotinate [extracellular region] <=> nicotinate [cytoplasm]
- Transport of Nicotinate (NACHORCTL3le): H(+) (translocated) [extracellular region] + nicotinate [extracellular region] => H(+) (translocated) [cytoplasm] + nicotinate [cytoplasm]
- NADH dehydrogenase, mitochondrial (NADH2_u10m_cho): 4 H(+) (translocated) [mitochondrion] + NADH [mitochondrion] + ubiquinone-10 [mitochondrion] + H(+) [mitochondrion] => 4 H(+) (translocated) [mitochondrial membrane] + ubiquinol-10 [mitochondrion] + NAD(+) [mitochondrion]. Genes: (Ndufa1 and Ndufb8 and LOC100754039 and Ndufs8 and Ndufv2 and Ndufa12 and LOC100759795 and Ndufa13 and Ndufa3 and Coxfa4 and Ndufa10 and Ndufs5 and Ndufa11 and Ndufs4 and Ndufb2 and Ndufa9 and Ndufs3 and I79_004978 and Ndufb4 and Ndufc1 and Ndufb10 and Ndufb7 and Ndufs1 and I79_008613 and Ndufs7 and Ndufv3 and I79_013251 and Ndufs2 and Ndufb3 and LOC100770644 and Ndufa6 and Ndufb5 and Ndufv1 and Ndufa2 and Ndufc2 and Ndufa7 and I79_023776 and I79_024719 and ND6 and ND5 and ND4 and ND4L and ND3 and ND2 and ND1) or (Ndufa1 and Ndufb8 and LOC100754039 and Ndufs8 and Ndufv2 and Ndufa12 and LOC100759795 and Ndufa13 and Ndufa3 and Coxfa4 and Ndufa10 and Ndufs5 and Ndufa11 and Ndufs4 and Ndufb2 and Ndufa9 and Ndufs3 and I79_004978 and Ndufb4 and Ndufc1 and Ndufb10 and Ndufb7 and Ndufs1 and I79_008613 and Ndufs7 and Ndufv3 and I79_013251 and Ndufs2 and Ndufb3 and Ndufa6 and Ndufb5 and Ndufv1 and Ndufa2 and Ndufc2 and Ndufa7 and Ndufa8 and I79_023776 and I79_024719 and ND6 and ND5 and ND4 and ND4L and ND3 and ND2 and ND1) or (Ndufa1 and Ndufb8 and LOC100754039 and Ndufs8 and Ndufv2 and Ndufa12 and LOC100759795 and Ndufa13 and Coxfa4 and Ndufa10 and Ndufs5 and Ndufa11 and Ndufs4 and Ndufb2 and LOC100775032 and Ndufa9 and Ndufs3 and I79_004978 and Ndufb4 and Ndufc1 and Ndufb10 and Ndufb7 and Ndufs1 and I79_008613 and Ndufs7 and Ndufv3 and I79_013251 and Ndufs2 and Ndufb3 and LOC100770644 and Ndufa6 and Ndufb5 and Ndufv1 and Ndufa2 and Ndufc2 and Ndufa7 and I79_023776 and I79_024719 and ND6 and ND5 and ND4 and ND4L and ND3 and ND2 and ND1) or (Ndufa1 and Ndufb8 and LOC100754039 and Ndufs8 and Ndufv2 and Ndufa12 and LOC100759795 and Ndufa13 and Coxfa4 and Ndufa10 and Ndufs5 and Ndufa11 and Ndufs4 and Ndufb2 and LOC100775032 and Ndufa9 and Ndufs3 and I79_004978 and Ndufb4 and Ndufc1 and Ndufb10 and Ndufb7 and Ndufs1 and I79_008613 and Ndufs7 and Ndufv3 and I79_013251 and Ndufs2 and Ndufb3 and Ndufa6 and Ndufb5 and Ndufv1 and Ndufa2 and Ndufc2 and Ndufa7 and Ndufa8 and I79_023776 and I79_024719 and ND6 and ND5 and ND4 and ND4L and ND3 and ND2 and ND1)
- NADH transporter, endoplasmic reticulum (NADHtru): NADH [cytoplasm] => NADH [endoplasmic reticulum]
- NADH transporter, peroxisome (NADHtpu): NADH [peroxisome] <=> NADH [cytoplasm]
- NADPH transporter, endoplasmic reticulum (NADPHtru): NADPH [cytoplasm] => NADPH [endoplasmic reticulum]
- NADPH transport, glyoxysome (NADPHtxu): NADPH [cytoplasm] => NADPH [peroxisome]
- NADP transporter, endoplasmic reticulum (NADPtru): NADP(+) [endoplasmic reticulum] => NADP(+) [cytoplasm]
- NADP transport, glyoxysome (NADPtxu): NADP(+) [peroxisome] => NADP(+) [cytoplasm]
- NAD transporter, endoplasmic reticulum (NADtru): NAD(+) [endoplasmic reticulum] => NAD(+) [cytoplasm]
- Nad transport, glycosomal (NADtx): NAD(+) [peroxisome] <=> NAD(+) [cytoplasm]
- Nad transport, mitochondrial (NADtm): NAD(+) [cytoplasm] <=> NAD(+) [mitochondrion]
- NAD transport nuclear through pores (NADtn): NAD(+) [cytoplasm] <=> NAD(+) [nucleus]
- Bicarbonate transport (HCl/NaHCO3 exchange) (NAHCO3_HCLt): H(+) (translocated) [extracellular region] + hydrogencarbonate [cytoplasm] + Na(+) [cytoplasm] + chloride [extracellular region] <=> H(+) (translocated) [cytoplasm] + hydrogencarbonate [extracellular region] + Na(+) [extracellular region] + chloride [cytoplasm]. Genes: Slc4a10 or Slc4a8
- Bicarbonate transport (HCl/NaHCO3 exchange) (2 HCO3) (NAHCO3_HCLt2): H(+) (translocated) [extracellular region] + 2 hydrogencarbonate [cytoplasm] + Na(+) [cytoplasm] + chloride [extracellular region] <=> H(+) (translocated) [cytoplasm] + 2 hydrogencarbonate [extracellular region] + Na(+) [extracellular region] + chloride [cytoplasm]
- Sodium/ammonium proton antiporter (NAt5): Na(+) [extracellular region] + NH4(+) [cytoplasm] <=> Na(+) [cytoplasm] + NH4(+) [extracellular region]. Genes: Slc9a1 or Slc9a3 or Slc9a2 or Slc9a4
- Nicotinamide acid uptake (NCAMUP): nicotinamide [extracellular region] <=> nicotinamide [cytoplasm]
- Na+-Cl- cotransport (NCCt): Na(+) [extracellular region] + chloride [extracellular region] => Na(+) [cytoplasm] + chloride [cytoplasm]. Genes: Slc12a3
- Na+/Ca2+-K+ exchange (NCKt): Ca(2+) [extracellular region] + 4 Na(+) [cytoplasm] + K(+) [extracellular region] <=> Ca(2+) [cytoplasm] + 4 Na(+) [extracellular region] + K(+) [cytoplasm]. Genes: Slc24a4 or Slc24a2 or Slc24a5 or Slc24a3 or Slc24a1
- Na+/Ca2+-NH4+ exchange (NCNt): Ca(2+) [extracellular region] + 4 Na(+) [cytoplasm] + NH4(+) [extracellular region] <=> Ca(2+) [cytoplasm] + 4 Na(+) [extracellular region] + NH4(+) [cytoplasm]. Genes: Slc24a2 or Slc24a1
- Ammonia peroxisomal transport (NH4tp): NH4(+) [peroxisome] <=> NH4(+) [cytoplasm]
- NH3 mitochondrial transport (NH4tm): NH4(+) [cytoplasm] <=> NH4(+) [mitochondrion]
- Ammonia nuclear transport (NH4tn): NH4(+) [cytoplasm] <=> NH4(+) [nucleus]
- Ammonia transport via proton antiport (NH4t3r): H(+) (translocated) [extracellular region] + NH4(+) [cytoplasm] <=> H(+) (translocated) [cytoplasm] + NH4(+) [extracellular region]. Genes: Rhag or Rhbg
- NICRNT transport, nuclear trhough pore (NICRNTtn): nicotinate beta-D-ribonucleotide [cytoplasm] <=> nicotinate beta-D-ribonucleotide [nucleus]
- Na+-K+-Cl- cotransport (NH4+) (NKCC2t): Na(+) [extracellular region] + NH4(+) [extracellular region] + 2 chloride [extracellular region] <=> Na(+) [cytoplasm] + NH4(+) [cytoplasm] + 2 chloride [cytoplasm]. Genes: Slc12a1 or Slc12a2
- Na+-K+-Cl- cotransport (NKCCt): Na(+) [extracellular region] + 2 chloride [extracellular region] + K(+) [extracellular region] <=> Na(+) [cytoplasm] + 2 chloride [cytoplasm] + K(+) [cytoplasm]. Genes: Slc12a1 or Slc12a2
- NMN transport, nuclear trhough pore (NMNtn): beta-nicotinamide D-ribonucleotide [cytoplasm] <=> beta-nicotinamide D-ribonucleotide [nucleus]
- Xenobiotic transport (NPTHLte): naphthalene [extracellular region] <=> naphthalene [cytoplasm]
- Norepinephrine sulfate transport (diffusion) (NRPPHRSFt): (R)-noradrenaline 4'-O-sulfate [cytoplasm] => (R)-noradrenaline 4'-O-sulfate [extracellular region]
- Noradrenaline secretion via secretory vesicle (ATP driven) (NRPPHRVESSEC): 2 ATP [cytoplasm] + 3 (R)-noradrenaline [cytoplasm] + 2 H2O [cytoplasm] => 2 ADP [cytoplasm] + 2 H(+) [cytoplasm] + 3 (R)-noradrenaline [extracellular region] + 2 phosphate [cytoplasm]. Genes: Slc18a1 or Slc18a2
- NRPPHRt4 LPAREN 2 RPAREN r (NRPPHRt4_2_r): 2 Na(+) [extracellular region] + (R)-noradrenaline [extracellular region] <=> 2 Na(+) [cytoplasm] + (R)-noradrenaline [cytoplasm]. Genes: Slc6a2
- Norepinephrine uniport (NRPPHRtu): (R)-noradrenaline [extracellular region] <=> (R)-noradrenaline [cytoplasm]. Genes: Slc22a2 or Slc22a3
- Fatty acid intracellular transport (NRVNCCOAtx): (15Z)-tetracosenoyl-CoA [peroxisome] <=> (15Z)-tetracosenoyl-CoA [cytoplasm]
- Transport of nervonylcoa into peroxisomes (NRVNCCOAtxc): (15Z)-tetracosenoyl-CoA [cytoplasm] + ATP [cytoplasm] + H2O [cytoplasm] => (15Z)-tetracosenoyl-CoA [peroxisome] + ADP [cytoplasm] + H(+) [cytoplasm] + phosphate [cytoplasm]
- Transport into the mitochondria (carnitine) (NRVNCCRNt): Nervonyl carnitine [cytoplasm] => Nervonyl carnitine [mitochondrion]. Genes: Slc25a20
- Fatty acid transport via diffusion (NRVNCt): (15Z)-tetracosenoate [extracellular region] <=> (15Z)-tetracosenoate [cytoplasm]
- Protein trimethyl lysine transport (nucleus to ER) (NTMELYStner): Protein N6,N6,N6-trimethyl-L-lysine [nucleus] => Protein N6,N6,N6-trimethyl-L-lysine [endoplasmic reticulum]
- Na+/K+ exchanging ATPase (NaKt): ATP [cytoplasm] + 3 Na(+) [cytoplasm] + 2 K(+) [extracellular region] + H2O [cytoplasm] => ADP [cytoplasm] + H(+) [cytoplasm] + 3 Na(+) [extracellular region] + 2 K(+) [cytoplasm] + phosphate [cytoplasm]. Genes: (Atp1b2 and Atp1a3) or (Atp1b2 and Atp1a4) or (Atp1b2 and Atp1a2) or (Atp1b2 and Atp1a1) or (Atp1a3 and Atp1b1) or (Atp1a3 and I79_000753) or (Atp1b1 and Atp1a4) or (Atp1b1 and Atp1a2) or (Atp1b1 and Atp1a1) or (Atp1a4 and I79_000753) or (Atp1a2 and I79_000753) or (Atp1a1 and I79_000753). EC 7.2.2.13
- O2 transport diffusion (O2t): O2 [extracellular region] <=> O2 [cytoplasm]
- O2 transport endoplasmic reticulum (O2ter): O2 [endoplasmic reticulum] <=> O2 [cytoplasm]
- O2 transport glycosome (O2tp): O2 [peroxisome] <=> O2 [cytoplasm]
- O2 transport diffusion (O2tm): O2 [cytoplasm] <=> O2 [mitochondrion]
- O2 transport (diffusion), nucleus (O2tn): O2 [cytoplasm] <=> O2 [nucleus]
- Oagd3 hs transport (OAGD3te_cho): 9-O-Ac-alpha-Neu5Ac-(2->8)-alpha-Neu5Ac-(2->3)-beta-D-Gal-(1->4)-beta-D-Glc-(1<->1')-Cer [extracellular region] <=> 9-O-Ac-alpha-Neu5Ac-(2->8)-alpha-Neu5Ac-(2->3)-beta-D-Gal-(1->4)-beta-D-Glc-(1<->1')-Cer [cytoplasm]
- Oagd3 hs intracellular transport (OAGD3tg_cho): 9-O-Ac-alpha-Neu5Ac-(2->8)-alpha-Neu5Ac-(2->3)-beta-D-Gal-(1->4)-beta-D-Glc-(1<->1')-Cer [Golgi apparatus] <=> 9-O-Ac-alpha-Neu5Ac-(2->8)-alpha-Neu5Ac-(2->3)-beta-D-Gal-(1->4)-beta-D-Glc-(1<->1')-Cer [cytoplasm]
- Oagt3 hs transport (OAGT3te_cho): 9-O-Acetylated GT3 [extracellular region] <=> 9-O-Acetylated GT3 [cytoplasm]
- Oagt3 hs intracellular transport (OAGT3tg_cho): 9-O-Acetylated GT3 [Golgi apparatus] <=> 9-O-Acetylated GT3 [cytoplasm]
- Transport of 11-octadecenoyl carnitine into the mitochondrial matrix (OCD11CRNCACT): CAR(18:1(11E)) [cytoplasm] <=> CAR(18:1(11E)) [mitochondrion]. Genes: Slc25a20
- Uptake of vaccenic acid by cells (OCT11EFATP): CoA [cytoplasm] + ATP [cytoplasm] + 3 H(+) [cytoplasm] + vaccenic acid [extracellular region] => diphosphate [cytoplasm] + AMP [cytoplasm] + Vaccenyl coenzyme A [cytoplasm]
- Uptake of octadecenoate by the enterocytes (OLEICFATPtc): CoA [cytoplasm] + (9Z)-octadecenoate [extracellular region] + ATP [cytoplasm] => (9Z)-octadecenoyl-CoA [cytoplasm] + diphosphate [cytoplasm] + AMP [cytoplasm]
- Xenobiotic transport (OMEPRAZOLEte): 5-methoxy-2-{[(4-methoxy-3,5-dimethylpyridin-2-yl)methyl]sulfinyl}-1H-benzimidazole [extracellular region] <=> 5-methoxy-2-{[(4-methoxy-3,5-dimethylpyridin-2-yl)methyl]sulfinyl}-1H-benzimidazole [cytoplasm]
- Transport of w-hydroxydecanoic acid by diffusion (OMHDEACIDTD): 10-hydroxydecanoate [endoplasmic reticulum] <=> 10-hydroxydecanoate [cytoplasm]
- Xenobiotic transport (ONPTHLte): naphthalene 1,2-oxide [extracellular region] <=> naphthalene 1,2-oxide [cytoplasm]
- 4-oxo-retinoic acid transport, Nuclear (ORETNtn): all-trans-4-oxoretinoate [cytoplasm] <=> all-trans-4-oxoretinoate [nucleus]
- 13-cis-4-oxo-retinoic acid transport, Nuclear (ORETNtn2): 4-Oxoisotretinoin [cytoplasm] <=> 4-Oxoisotretinoin [nucleus]
- Transport of L-Ornithine into the cell in exchange for L-Alanine by b0,+AT transporter at the apical surfaces of the membranes of small intestine and renal cells. (ORNALArBATtc): L-alanine [cytoplasm] + L-ornithine [extracellular region] => L-alanine [extracellular region] + L-ornithine [cytoplasm]
- Transport of L-Ornithine into the cell in exchange for L-Leucine by b0,+AT transporter at the apical surfaces of the membranes of small intestine and renal cells. (ORNLEUrBATtc): L-leucine [cytoplasm] + L-ornithine [extracellular region] => L-leucine [extracellular region] + L-ornithine [cytoplasm]
- Ornithine transport via diffusion (ORNt): L-ornithine [extracellular region] <=> L-ornithine [cytoplasm]. Genes: Slc7a2 or Slc7a1 or I79_022287
- Ornithine mitochondrial transport via proton antiport (ORNt3m): H(+) (translocated) [cytoplasm] + L-ornithine [mitochondrion] <=> H(+) (translocated) [mitochondrion] + L-ornithine [cytoplasm]. Genes: LOC100758204 or Slc25a15
- Ornithine mitochondrial transport exchange with citruline (ORNt4m): H(+) (translocated) [cytoplasm] + L-citrulline [cytoplasm] + L-ornithine [mitochondrion] <=> H(+) (translocated) [mitochondrion] + L-citrulline [mitochondrion] + L-ornithine [cytoplasm]. Genes: LOC100758204 or Slc25a15
- Orotate-Glutamate Antiport (OROTGLUt): orotate [extracellular region] + L-glutamate [cytoplasm] <=> orotate [cytoplasm] + L-glutamate [extracellular region]
- Postulated transport reaction (r0839): orotate [extracellular region] <=> orotate [cytoplasm]
- Oxalate transport via bicarbonate countertransport (OXAHCOtex): 2 hydrogencarbonate [cytoplasm] + oxalate [extracellular region] => 2 hydrogencarbonate [extracellular region] + oxalate [cytoplasm]. Genes: Slc26a6 or Slc26a3 or Slc26a1 or Slc26a7
- Oxalate transport out of peroxisome (OXAtp): oxalate [peroxisome] => oxalate [cytoplasm]
- 1-alkyl 2-acteylglycerol 3-phosphocholine transport (PAFt_cho): 1-alkyl 2-acteylglycerol 3-phosphocholine [extracellular region] <=> 1-alkyl 2-acteylglycerol 3-phosphocholine [cytoplasm]
- Phosphatidylinositol 4,5-bisphosphate nuclear transport (diffusion) (PAIL45P_CHOtn): Phosphatidylinositol 4,5-bisphosphate [cytoplasm] <=> Phosphatidylinositol 4,5-bisphosphate [nucleus]
- Phosphatidylinositol 4-phosphate nuclear transport (diffusion) (PAIL4P_CHOtn): 1-phosphatidyl-1D-myo-inositol 4-phosphate(3-) [cytoplasm] <=> 1-phosphatidyl-1D-myo-inositol 4-phosphate(3-) [nucleus]
- Phosphatidate scramblase (PA_CHOter): Phosphatidate(2-) [endoplasmic reticulum] <=> Phosphatidate(2-) [cytoplasm]
- Phosphatidate scramblase (PA_CHOtg): Phosphatidate(2-) [Golgi apparatus] <=> Phosphatidate(2-) [cytoplasm]
- Phosphatidate transport, nuclear (PA_CHOtn): Phosphatidate(2-) [cytoplasm] <=> Phosphatidate(2-) [nucleus]
- Phosphatidylcholine flippase (PCFLOPm_cho): ATP [cytoplasm] + Phosphatidylcholine [mitochondrion] + H2O [cytoplasm] => ADP [cytoplasm] + H(+) [cytoplasm] + Phosphatidylcholine [cytoplasm] + phosphate [cytoplasm]. Genes: Atp10a
- PCHOLHSTDe (PCHOLHSTDe): Phosphatidylcholine [cytoplasm] => Phosphatidylcholine [extracellular region]
- Phosphatidylcholine scramblase (PCHOL_CHOter): Phosphatidylcholine [endoplasmic reticulum] <=> Phosphatidylcholine [cytoplasm]
- Phosphatidylcholine scramblase (PCHOL_CHOtg): Phosphatidylcholine [Golgi apparatus] <=> Phosphatidylcholine [cytoplasm]
- Phosphocreatine transport to/from mitochondria via diffusion (PCREATtmdiffir): N-phosphocreatine [mitochondrion] => N-phosphocreatine [cytoplasm]
- Transport into the cytosol from peroxisome (carnitine) (PCRNtc): O-propanoyl-(R)-carnitine [peroxisome] => O-propanoyl-(R)-carnitine [cytoplasm]
- Transport into the mitochondria from cytosol (carnitine) (PCRNtm): O-propanoyl-(R)-carnitine [cytoplasm] => O-propanoyl-(R)-carnitine [mitochondrion]. Genes: Slc25a20
- Phosphatidylcholine transporter (PCt_cho): ATP [cytoplasm] + Phosphatidylcholine [cytoplasm] + H2O [cytoplasm] => ADP [cytoplasm] + H(+) [cytoplasm] + Phosphatidylcholine [extracellular region] + phosphate [cytoplasm]. Genes: Abcb4
- Phosphatidylethanolamine flippase (PEFLIP_cho): ATP [cytoplasm] + Phosphatidylethanolamine [extracellular region] + H2O [cytoplasm] => ADP [cytoplasm] + Phosphatidylethanolamine [cytoplasm] + H(+) [cytoplasm] + phosphate [cytoplasm]. Genes: (Cdc50b and Atp8a1) or (Cdc50b and Atp8b1) or (Atp8a1 and I79_009928) or (Atp8b1 and I79_009928) or (Atp8a2 and I79_009928)
- Phosphatidylethanolamine flippase (PEFLIPm_cho): ATP [cytoplasm] + Phosphatidylethanolamine [cytoplasm] + H2O [cytoplasm] => ADP [cytoplasm] + Phosphatidylethanolamine [mitochondrion] + H(+) [cytoplasm] + phosphate [cytoplasm]. Genes: Atp8a1 or Atp8a2 or Atp10a
- Peptide (lysine) nuclear transport via diffusion (PEPLYStn): Peptidyl-L-lysine [extracellular region] <=> Peptidyl-L-lysine [nucleus]
- Xenobiotic transport (PERILLYLte): perillyl alcohol [extracellular region] <=> perillyl alcohol [cytoplasm]
- Phosphatidylethanolamine transport (PEt_cho): Phosphatidylethanolamine [extracellular region] <=> Phosphatidylethanolamine [cytoplasm]
- Phosphatidylethanolamine scramblase (PE_CHOter): Phosphatidylethanolamine [endoplasmic reticulum] <=> Phosphatidylethanolamine [cytoplasm]
- Phosphatidylethanolamine scramblase (PE_CHOtg): Phosphatidylethanolamine [Golgi apparatus] <=> Phosphatidylethanolamine [cytoplasm]
- Phosphatidylethanolamine scramblase (PE_CHOtm): Phosphatidylethanolamine [cytoplasm] <=> Phosphatidylethanolamine [mitochondrion]
- Phosphatidylglycerol transport (PGLYCt_cho): Phosphatidylglycerol(1-) [extracellular region] <=> Phosphatidylglycerol(1-) [cytoplasm]
- PHEACGLN extracellular transport via diffusion (PHEACGLNt): N(2)-phenylacetyl-L-glutamine [extracellular region] <=> N(2)-phenylacetyl-L-glutamine [cytoplasm]
- Transport of L-Phenylalanine into the intestinal cells by ATB0 transporter (PHEATB0tc): 2 Na(+) [extracellular region] + chloride [extracellular region] + L-phenylalanine [extracellular region] => 2 Na(+) [cytoplasm] + chloride [cytoplasm] + L-phenylalanine [cytoplasm]
- Heme transport (PHEMEt): heme b [extracellular region] <=> heme b [cytoplasm]. Genes: Flvcr1 or Slc46a1
- Protoheme transport (mitochondria) (PHEMEtm): heme b [cytoplasm] <=> heme b [mitochondrion]
- L-phenylalanine transport in via sodium symport (PHEt4): Na(+) [extracellular region] + L-phenylalanine [extracellular region] => Na(+) [cytoplasm] + L-phenylalanine [cytoplasm]. Genes: Slc6a14 or Slc6a19 or Slc6a18 or Slc6a17 or Slc6a15
- L-phenylalanine transport via diffusion (extracellular to cytosol) (PHEtec): L-phenylalanine [extracellular region] <=> L-phenylalanine [cytoplasm]
- Transport of Phenylalanine by y+LAT1 or y+LAT2 with co-transporter of h in small intestine and kidney (PHEyLATthc): H(+) (translocated) [extracellular region] + L-arginine [cytoplasm] + L-phenylalanine [extracellular region] => H(+) (translocated) [cytoplasm] + L-arginine [extracellular region] + L-phenylalanine [cytoplasm]
- Phylloquinone transport (PHYQt): phylloquinone [extracellular region] + ATP [cytoplasm] + H2O [cytoplasm] => ADP [cytoplasm] + phylloquinone [cytoplasm] + H(+) [cytoplasm] + phosphate [cytoplasm]
- Fatty acid transport via diffusion (PHYTt): 3,7,11,15-tetramethylhexadecanoate [extracellular region] <=> 3,7,11,15-tetramethylhexadecanoate [cytoplasm]
- Major Facilitator(MFS) (r2136): Na(+) [extracellular region] + phosphate [extracellular region] => Na(+) [cytoplasm] + phosphate [cytoplasm]
- Utilized transport (r2506): Na(+) [endoplasmic reticulum] + phosphate [endoplasmic reticulum] <=> Na(+) [cytoplasm] + phosphate [cytoplasm]
- Phosphate transporter mitochondrial (PIt2m): H(+) (translocated) [cytoplasm] + phosphate [cytoplasm] <=> H(+) (translocated) [mitochondrion] + phosphate [mitochondrion]. Genes: Slc25a3
- Phosphate mitochondrial transport via proton symport (PIt2m_2): 2 H(+) (translocated) [cytoplasm] + phosphate [cytoplasm] => 2 H(+) (translocated) [mitochondrion] + phosphate [mitochondrion]
- Phosphate transport in/out via three Na+ symporter (PIt7): 3 Na(+) [extracellular region] + phosphate [extracellular region] <=> 3 Na(+) [cytoplasm] + phosphate [cytoplasm]. Genes: Slc17a2 or Slc17a3 or Slc17a1 or Slc17a4 or Slc34a2 or Slc34a1
- Phosphate transport in/out via Na+ symporter (PIt8): 3 Na(+) [extracellular region] + 2 phosphate [extracellular region] <=> 3 Na(+) [cytoplasm] + 2 phosphate [cytoplasm]. Genes: Slc20a1 or I79_010091
- Phosphate transport in/out via two Na+ symporter (PIt9): 2 Na(+) [extracellular region] + phosphate [extracellular region] <=> 2 Na(+) [cytoplasm] + phosphate [cytoplasm]. Genes: I79_010091 or Slc20a1 or Slc34a3
- Transport of (R)-Pantothenate (PNTOte): (R)-pantothenate [extracellular region] <=> (R)-pantothenate [cytoplasm]
- Pantothenate sodium symporter II (PNTOt1): 2 Na(+) [extracellular region] + (R)-pantothenate [extracellular region] => 2 Na(+) [cytoplasm] + (R)-pantothenate [cytoplasm]. Genes: Slc5a6
- Pantothenate sodium symporter (PNTOt4): Na(+) [extracellular region] + (R)-pantothenate [extracellular region] <=> Na(+) [cytoplasm] + (R)-pantothenate [cytoplasm]
- Pantothenate sodium symporter II (PNTOt5): ATP [cytoplasm] + 2 Na(+) [extracellular region] + (R)-pantothenate [extracellular region] + H2O [cytoplasm] => ADP [cytoplasm] + H(+) [cytoplasm] + 2 Na(+) [cytoplasm] + (R)-pantothenate [cytoplasm] + phosphate [cytoplasm]. Genes: Slc5a6
- Propionate transport, diffusion (PPAtr): propanoate [extracellular region] => propanoate [cytoplasm]
- Propanoate transport, mitochondria (PPAtm): propanoate [cytoplasm] => propanoate [mitochondrion]
- Diphosphate transporter, endoplasmic reticulum (PPItr): diphosphate [endoplasmic reticulum] <=> diphosphate [cytoplasm]
- Diphosphate transporter, peroxisome (PPItx): diphosphate [peroxisome] <=> diphosphate [cytoplasm]
- Diphopshate transporter, mitochondrial (PPItm): diphosphate [cytoplasm] <=> diphosphate [mitochondrion]
- Transport reaction (r1459): diphosphate [cytoplasm] <=> diphosphate [nucleus]
- 5-diphosphatidylinositol pentakisphosphate nuclear transport (diffusion) (PPMI12346Ptn): 5-diphospho-1D-myo-inositol 1,2,3,4,6-pentakisphosphate [cytoplasm] <=> 5-diphospho-1D-myo-inositol 1,2,3,4,6-pentakisphosphate [nucleus]
- Protoporphyrinogen IX mitochondrial transport (PPPG9tm): protoporphyrinogen IX [cytoplasm] <=> protoporphyrinogen IX [mitochondrion]
- Inorganic triphosphate transport through nuclear pore (PPPItn): triphosphate [cytoplasm] <=> triphosphate [nucleus]
- Pregnenolone intracellular transport (PRGNLONEtr): pregnenolone [endoplasmic reticulum] <=> pregnenolone [cytoplasm]
- Pregnenolone intracellular transport (PRGNLONEtm): pregnenolone [cytoplasm] <=> pregnenolone [mitochondrion]
- Progesterone transport (PRGSTRNt): progesterone [extracellular region] <=> progesterone [cytoplasm]
- Pristanal peroxisomal transport (PRISTANALtx): 2,6,10,14-tetramethylpentadecanal [peroxisome] <=> 2,6,10,14-tetramethylpentadecanal [cytoplasm]
- Transport of pristanoylcoa from cytosol to peroxisomes. (PRISTCOAtcx): pristanoyl-CoA [cytoplasm] + ATP [cytoplasm] + H2O [cytoplasm] => ADP [cytoplasm] + pristanoyl-CoA [peroxisome] + H(+) [cytoplasm] + phosphate [cytoplasm]
- Pristcoa peroxisomal transport (PRISTCOAtx): pristanoyl-CoA [peroxisome] <=> pristanoyl-CoA [cytoplasm]
- Prist peroxisomal transport (PRISTtx): 2,6,10,14-tetramethylpentadecanoate [peroxisome] <=> 2,6,10,14-tetramethylpentadecanoate [cytoplasm]
- D-proline reversible transport via proton symport (PRODt2r): H(+) (translocated) [extracellular region] + D-proline [extracellular region] <=> H(+) (translocated) [cytoplasm] + D-proline [cytoplasm]. Genes: LOC100766093 or I79_005455
- D-proline reversible transport via proton symport (lysosome) (PRODt2rL): H(+) (translocated) [lysosome] + D-proline [lysosome] <=> H(+) (translocated) [cytoplasm] + D-proline [cytoplasm]. Genes: LOC100766093 or I79_005455
- Transport of Prolylglycine by the apical PEPT1 amino acid transporters across the brush border cells of the enterocytes of the intestine and renal cells (PROGLYPEPT1tc): H(+) (translocated) [extracellular region] + L-prolinylglycine [extracellular region] => H(+) (translocated) [cytoplasm] + L-prolinylglycine [cytoplasm]
- Transport of L-Proline by the apical IMINO amino acid transporters in kidney and intestine (PROIMINOtc): L-proline [extracellular region] + 2 Na(+) [extracellular region] + chloride [extracellular region] => L-proline [cytoplasm] + 2 Na(+) [cytoplasm] + chloride [cytoplasm]
- Na+/Proline-L symporter (PROt4): L-proline [extracellular region] + Na(+) [extracellular region] => L-proline [cytoplasm] + Na(+) [cytoplasm]. Genes: Slc38a1 or Slc38a4 or Slc38a2
- Prostaglandin transport via bicarbonate countertransport (PROSTGD2t): hydrogencarbonate [extracellular region] + prostaglandin D2 [cytoplasm] <=> hydrogencarbonate [cytoplasm] + prostaglandin D2 [extracellular region]. Genes: Slco2a1
- Prostaglandin transport via bicarbonate countertransport (PROSTGE1t): hydrogencarbonate [extracellular region] + prostaglandin E1 [cytoplasm] <=> hydrogencarbonate [cytoplasm] + prostaglandin E1 [extracellular region]. Genes: Slco3a1 or Slco2a1
- Prostaglandine E1 transport (ATP-dependent) (PROSTGE1t3): ATP [cytoplasm] + prostaglandin E1 [cytoplasm] + H2O [cytoplasm] => ADP [cytoplasm] + H(+) [cytoplasm] + prostaglandin E1 [extracellular region] + phosphate [cytoplasm]. Genes: Abcc4
- Prostaglandin transport via bicarbonate countertransport (PROSTGE2t): hydrogencarbonate [extracellular region] + prostaglandin E2 [cytoplasm] <=> hydrogencarbonate [cytoplasm] + prostaglandin E2 [extracellular region]. Genes: Slco4a1 or LOC100771487 or LOC100771780 or Slco1b3 or Slco3a1 or Slco2b1 or Slco2a1
- Prostaglandin uniport (PROSTGE2t2): prostaglandin E2 [extracellular region] <=> prostaglandin E2 [cytoplasm]. Genes: Slc22a2 or Slc22a1
- Prostaglandine E2 transport (ATP-dependent) (PROSTGE2t3): ATP [cytoplasm] + prostaglandin E2 [cytoplasm] + H2O [cytoplasm] => ADP [cytoplasm] + H(+) [cytoplasm] + prostaglandin E2 [extracellular region] + phosphate [cytoplasm]. Genes: Abcc4
- Prostaglandin H2 transport (PROSTGH2t): hydrogencarbonate [extracellular region] + prostaglandin H2 [cytoplasm] <=> hydrogencarbonate [cytoplasm] + prostaglandin H2 [extracellular region]
- Prostaglandin I2 transport (PROSTGI2t): hydrogencarbonate [extracellular region] + prostaglandin I2 [cytoplasm] <=> hydrogencarbonate [cytoplasm] + prostaglandin I2 [extracellular region]
- Organic anion transporter 5 Utilized transport (r2369): prostaglandin I2 [extracellular region] <=> prostaglandin I2 [cytoplasm]
- Prostaglandin I2 transport (ER) (PROSTGI2tr): prostaglandin I2 [endoplasmic reticulum] <=> prostaglandin I2 [cytoplasm]
- D-proline transport, extracellular (PRO_Dtde): D-proline [extracellular region] <=> D-proline [cytoplasm]
- PROt4 LPAREN 2 RPAREN r (PROt4_2_r): L-proline [extracellular region] + 2 Na(+) [extracellular region] <=> L-proline [cytoplasm] + 2 Na(+) [cytoplasm]. Genes: Slc6a7
- Phosphatidylserine flippase (PSFLIP_cho): ATP [cytoplasm] + Phosphatidylserine [extracellular region] + H2O [cytoplasm] => ADP [cytoplasm] + H(+) [cytoplasm] + Phosphatidylserine [cytoplasm] + phosphate [cytoplasm]. Genes: (Cdc50b and Atp11c) or (Cdc50b and Atp8a1) or (Cdc50b and Atp8b1) or (Atp11c and I79_009928) or (Atp8a1 and I79_009928) or (Atp8b1 and I79_009928) or (Atp8a2 and I79_009928)
- Phosphatidylserine flippase (PSFLIPm_cho): ATP [cytoplasm] + Phosphatidylserine [cytoplasm] + H2O [cytoplasm] => ADP [cytoplasm] + H(+) [cytoplasm] + Phosphatidylserine [mitochondrion] + phosphate [cytoplasm]. Genes: Atp8a1 or Atp8a2 or Atp10a
- Pentadecanoate transport into the mitochondria (PTDCACRNt): Pendtadenoyl carnitine [cytoplasm] => Pendtadenoyl carnitine [mitochondrion]. Genes: Slc25a20
- Fatty acid transport via diffusion (PTDCAt): pentadecanoate [extracellular region] <=> pentadecanoate [cytoplasm]
- Putrescine excretion cytosol to extracellular (PTRCtex2): putrescine [extracellular region] <=> putrescine [cytoplasm]
- Active transport (r0907): putrescine [cytoplasm] <=> putrescine [mitochondrion]
- Pyridoxamine 5'-phosphate transport via diffusion, mitochondrial (PYAM5Ptm): pyridoxamine 5'-phosphate [cytoplasm] <=> pyridoxamine 5'-phosphate [mitochondrion]
- Pyridoxamine transport via diffusion (PYDAMtr): pyridoxamine [extracellular region] <=> pyridoxamine [cytoplasm]
- Diffusion (r0871): pyridoxal 5'-phosphate [extracellular region] <=> pyridoxal 5'-phosphate [cytoplasm]
- Pyridoxal 5'-phosphate transport via diffusion, mitochondrial (PYDX5Ptm): pyridoxal 5'-phosphate [cytoplasm] <=> pyridoxal 5'-phosphate [mitochondrion]
- Pyridoxine transport via diffusion (PYDXNtr): pyridoxine [extracellular region] <=> pyridoxine [cytoplasm]
- Pyridoxal transport via diffusion (PYDXtr): pyridoxal [extracellular region] <=> pyridoxal [cytoplasm]
- Pyruvate transport by free diffusion, mitochondrial (PYRtm): pyruvate [cytoplasm] <=> pyruvate [mitochondrion]. Genes: Mpc1 and Mpc2
- Pyruvate transport in via proton symport (PYRt2): H(+) (translocated) [extracellular region] + pyruvate [extracellular region] <=> H(+) (translocated) [cytoplasm] + pyruvate [cytoplasm]. Genes: Slc16a7 or Slc16a1
- Pyruvate peroxisomal transport via proton symport (PYRt2p): H(+) (translocated) [peroxisome] + pyruvate [peroxisome] <=> H(+) (translocated) [cytoplasm] + pyruvate [cytoplasm]. Genes: Slc16a7 or Slc16a1
- Pyruvate mitochondrial transport via proton symport (PYRt2m): H(+) (translocated) [cytoplasm] + pyruvate [cytoplasm] <=> H(+) (translocated) [mitochondrion] + pyruvate [mitochondrion]. Genes: Slc16a1
- Pyruvate transport via sodium symport (PYRt4_2): pyruvate [extracellular region] + 2 Na(+) [extracellular region] <=> pyruvate [cytoplasm] + 2 Na(+) [cytoplasm]. Genes: Slc5a12 or Slc5a8
- Transport of ubiquinol into lymph (Q10H2e): ubiquinol-10 [extracellular region] <=> ubiquinol-10 [cytoplasm]
- Transport of ubiquinol into cytosol (q10h2tc): ubiquinol-10 [cytoplasm] <=> ubiquinol-10 [mitochondrion]
- Retinoic acid transport (RETNt): all-trans-retinoate [extracellular region] <=> all-trans-retinoate [cytoplasm]
- Retinoic acid transport in ER (RETNtr): all-trans-retinoate [cytoplasm] => all-trans-retinoate [endoplasmic reticulum]
- Retinoate transport, nuclear (RAtn): all-trans-retinoate [cytoplasm] <=> all-trans-retinoate [nucleus]
- Retinoic acid transport in ER (13-cis) (RETNtr2): 13-cis-retinoate [cytoplasm] => 13-cis-retinoate [endoplasmic reticulum]
- 13-cis-retinoic acid transport, nuclear (RAtn3): 13-cis-retinoate [cytoplasm] <=> 13-cis-retinoate [nucleus]
- Ribitol transport via passive diffusion (RBTt): ribitol [cytoplasm] => ribitol [extracellular region]
- RE3477 (RE3477C): thromboxane A2 [endoplasmic reticulum] + H2O [endoplasmic reticulum] <=> 11-dehydrothromboxane B2 [cytoplasm]
- Fatty acid retinol efflux (RETFAt): Fatty acid retinol [cytoplasm] => Fatty acid retinol [extracellular region]
- Fatty acid retinol efflux (9-cis) (RETFAt1): Fatty acid 9-cis-retinol [cytoplasm] => Fatty acid 9-cis-retinol [extracellular region]
- Fatty acid retinol efflux (11-cis) (RETFAt2): Fatty acid 11-cis-retinol [cytoplasm] => Fatty acid 11-cis-retinol [extracellular region]
- Retinoyl glucuronide efflux (RETNGLCt/RETNGLCt2): all-trans-retinoyl-1-O-(beta-D-glucuronate) [cytoplasm] => all-trans-retinoyl-1-O-(beta-D-glucuronate) [extracellular region]
- Retinoyl glucuronide efflux (13-cis) from ER (RETNGLCt2r/RETNGLCtr): all-trans-retinoyl-1-O-(beta-D-glucuronate) [endoplasmic reticulum] => all-trans-retinoyl-1-O-(beta-D-glucuronate) [cytoplasm]
- Retinol transport via faciliated diffusion (RETt): all-trans-retinol [extracellular region] => all-trans-retinol [cytoplasm]
- Riboflavin transport (ATP dependent) (RIBFLVt3): ATP [cytoplasm] + riboflavin [extracellular region] + H2O [cytoplasm] => ADP [cytoplasm] + H(+) [cytoplasm] + riboflavin [cytoplasm] + phosphate [cytoplasm]
- Riboflavin transport out (ATP dependent) (RIBFLVt3o): ATP [cytoplasm] + riboflavin [cytoplasm] + H2O [cytoplasm] => ADP [cytoplasm] + H(+) [cytoplasm] + riboflavin [extracellular region] + phosphate [cytoplasm]
- Postulated transport reaction (r1106): riboflavin [extracellular region] <=> riboflavin [cytoplasm]
- D-ribose transport via diffusion (RIBt): D-ribose [extracellular region] <=> D-ribose [cytoplasm]
- Ribose transport in via proton symporter (RIBt2): H(+) (translocated) [extracellular region] + D-ribose [extracellular region] => H(+) (translocated) [cytoplasm] + D-ribose [cytoplasm]
- S2l2fn2m2masn transport, Golgi to extracellular (S2L2FN2M2MASNt): PA6 [Golgi apparatus] => PA6 [extracellular region]
- S2l2fn2m2masn transport, extracellular to lysosome (S2L2FN2M2MASNtly): PA6 [extracellular region] => PA6 [lysosome]
- S2l2n2m2masn transport, extracellular to lysosome (S2L2N2M2MASNtly): De-Fuc form of PA6 [extracellular region] => De-Fuc form of PA6 [lysosome]
- Sarcosine transport (extracellular to cytosol) (SARCStex): sarcosine [extracellular region] => sarcosine [cytoplasm]
- Sarcosine transport (peroxisomal) (SARCStp): sarcosine [cytoplasm] => sarcosine [peroxisome]
- Sarcosine transport (mitochondrial) (SARCStm): sarcosine [cytoplasm] <=> sarcosine [mitochondrion]
- D sorbitol transport via passive diffusion (SBT_Dt): D-sorbitol [extracellular region] <=> D-sorbitol [cytoplasm]
- Transport of phytanoylcoa from cytosol to peroxisomes. (SCP21cx): phytanoyl-CoA(4-) [cytoplasm] + ATP [cytoplasm] + H2O [cytoplasm] => phytanoyl-CoA(4-) [peroxisome] + ADP [cytoplasm] + H(+) [cytoplasm] + phosphate [cytoplasm]
- Sterol carrier protein 2 (SCP21x): phytanoyl-CoA(4-) [peroxisome] <=> phytanoyl-CoA(4-) [cytoplasm]. Genes: Scp2
- Sterol carrier protein 2 (SCP22x): 4,8-dimethylnonanoyl-CoA [peroxisome] <=> 4,8-dimethylnonanoyl-CoA [cytoplasm]. Genes: Scp2
- Se-adenosyl-seleno-L-homocysteine nuclear transport (SEAHCYStn): L-adenosylselenohomocysteine [cytoplasm] <=> L-adenosylselenohomocysteine [nucleus]
- Se-adenosyl-seleno-L-methionine nuclear transport (SEASMETtn): L-adenosylselenomethionine [cytoplasm] <=> L-adenosylselenomethionine [nucleus]
- Transport of sebacic acid into cytosol (diffusion) (SEBACIDTD): decanedioate [peroxisome] <=> decanedioate [cytoplasm]
- Selenate transport via sodium symport (SELt4_3): selenate [extracellular region] + 3 Na(+) [extracellular region] <=> selenate [cytoplasm] + 3 Na(+) [cytoplasm]. Genes: Slc13a1
- L-alanine/L-serine Na-dependent exchange (Ser-L in) (SERALANaEx): L-alanine [cytoplasm] + Na(+) [extracellular region] + L-serine [extracellular region] => L-alanine [extracellular region] + Na(+) [cytoplasm] + L-serine [cytoplasm]. Genes: Slc1a4 or Slc1a5
